# Ribosome - Kwoniella dendrophila
KEGG pathway kep03010
Organism: Kwoniella dendrophila (Eukaryotes > Fungi > Basidiomycetes > Tremellomycetes)
The steps and any description are KEGG's general ones. This genome's genes are matched to them by orthology.
Class: Genetic Information Processing > Translation

[Genes]
- L201_007371 (91098040): uncharacterized protein [K02863]
- L201_004699 (91095369): large subunit ribosomal protein L10 [K02864]
- L201_005699 (91096369): large subunit ribosomal protein L10Ae [K02865]
- L201_005004 (91095674): large subunit ribosomal protein L10e [K02866]
- L201_006476 (91097145): large subunit ribosomal protein L11 [K02867]
- L201_001446 (91092118): large subunit ribosomal protein L11e [K02868]
- L201_002362 (91093034): large subunit ribosomal protein L12e [K02870]
- L201_001388 (91092060): large subunit ribosomal protein L13Ae [K02872]
- L201_001374 (91092046): large subunit ribosomal protein L13e [K02873]
- L201_001662 (91092334): large subunit ribosomal protein L14e [K02875]
- L201_006549 (91097218): large subunit ribosomal protein L15 [K02876]
- L201_002363 (91093035): large subunit ribosomal protein L15e [K02877]
- L201_001673 (91092345): large subunit ribosomal protein L18Ae [K02882]
- L201_003647 (91094317): large subunit ribosomal protein L18e [K02883]
- L201_006785 (91097454): large subunit ribosomal protein L19e [K02885]
- L201_007877 (91098545): large subunit ribosomal protein L21e [K02889]
- L201_005781 (91096451): large subunit ribosomal protein L22 [K02890]
- L201_003808 (91094478): large subunit ribosomal protein L22e [K02891]
- L201_001718 (91092390): large subunit ribosomal protein L23 [K02892]
- L201_003085 (91093756): large subunit ribosomal protein L23Ae [K02893]
- L201_000490 (91091162): large subunit ribosomal protein L23e [K02894]
- L201_000501 (91091173): large subunit ribosomal protein L24 [K02895]
- L201_007324 (91097993): large subunit ribosomal protein L24e [K02896]
- L201_007713 (91098381): large subunit ribosomal protein L24e [K02896]
- L201_004777 (91095447): large subunit ribosomal protein L26e [K02898]
- L201_007312 (91097981): large subunit ribosomal protein L27 [K02899]
- L201_005032 (91095702): large subunit ribosomal protein L27Ae [K02900]
- L201_007148 (91097817): large subunit ribosomal protein L27e [K02901]
- L201_005700 (91096370): large subunit ribosomal protein L28 [K02902]
- L201_004637 (91095307): large subunit ribosomal protein L28e [K02903]
- L201_007872 (91098540): large subunit ribosomal protein L3 [K02906]
- L201_004295 (91094965): large subunit ribosomal protein L30e [K02908]
- L201_007019 (91097688): large subunit ribosomal protein L31e [K02910]
- L201_001398 (91092070): large subunit ribosomal protein L32e [K02912]
- L201_004508 (91095178): large subunit ribosomal protein L34 [K02914]
- L201_007016 (91097685): large subunit ribosomal protein L34e [K02915]
- L201_006123 (91096793): large subunit ribosomal protein L35Ae [K02917]
- L201_007176 (91097845): large subunit ribosomal protein L35e [K02918]
- L201_000448 (91091120): large subunit ribosomal protein L36 [K02919]
- L201_005451 (91096121): large subunit ribosomal protein L36e [K02920]
- L201_004683 (91095353): large subunit ribosomal protein L37Ae [K02921]
- L201_003024 (91093695): large subunit ribosomal protein L37e [K02922]
- L201_002412 (91093084): large subunit ribosomal protein L38e [K02923]
- L201_000590 (91091262): large subunit ribosomal protein L3e [K02925]
- L201_004168 (91094838): ubiquitin-large subunit ribosomal protein L40e [K02927]
- L201_001635 (91092307): large subunit ribosomal protein L4e [K02930]
- L201_002742 (91093414): large subunit ribosomal protein L5 [K02931]
- L201_005596 (91096266): large subunit ribosomal protein L6e [K02934]
- L201_006032 (91096702): large subunit ribosomal protein L7/L12 [K02935]
- L201_002413 (91093085): large subunit ribosomal protein L7Ae [K02936]
- L201_007181 (91097850): large subunit ribosomal protein L7e [K02937]
- L201_000556 (91091228): large subunit ribosomal protein L8e [K02938]
- L201_004515 (91095185): large subunit ribosomal protein L9e [K02940]
- L201_005270 (91095940): large subunit ribosomal protein LP0 [K02941]
- L201_007182 (91097851): large subunit ribosomal protein LP1 [K02942]
- L201_005890 (91096560): large subunit ribosomal protein LP2 [K02943]
- L201_006003 (91096673): small subunit ribosomal protein S10e [K02947]
- L201_007202 (91097871): small subunit ribosomal protein S11e [K02949]
- L201_002224 (91092896): small subunit ribosomal protein S12 [K02950]
- L201_000525 (91091197): small subunit ribosomal protein S12e [K02951]
- L201_004072 (91094742): small subunit ribosomal protein S13 [K02952]
- L201_003497 (91094167): small subunit ribosomal protein S13e [K02953]
- L201_004936 (91095606): small subunit ribosomal protein S14 [K02954]
- L201_006054 (91096724): small subunit ribosomal protein S14e [K02955]
- L201_000460 (91091132): small subunit ribosomal protein S15Ae [K02957]
- L201_006328 (91096997): small subunit ribosomal protein S15e [K02958]
- L201_000779 (91091451): small subunit ribosomal protein S16 [K02959]
- L201_004893 (91095563): small subunit ribosomal protein S16e [K02960]
- L201_000987 (91091659): small subunit ribosomal protein S17 [K02961]
- L201_003483 (91094153): small subunit ribosomal protein S17e [K02962]
- L201_003967 (91094637): small subunit ribosomal protein S18 [K02963]
- L201_001499 (91092171): small subunit ribosomal protein S18e [K02964]
- L201_000592 (91091264): small subunit ribosomal protein S19 [K02965]
- L201_003036 (91093707): small subunit ribosomal protein S19e [K02966]
- L201_003337 (91094007): small subunit ribosomal protein S2 [K02967]
- L201_002682 (91093354): small subunit ribosomal protein S20e [K02969]
- L201_003440 (91094110): small subunit ribosomal protein S21e [K02971]
- L201_006894 (91097563): small subunit ribosomal protein S23e [K02973]
- L201_003308 (91093978): small subunit ribosomal protein S24e [K02974]
- L201_001891 (91092563): small subunit ribosomal protein S26e [K02976]
- L201_003616 (91094286): ubiquitin-small subunit ribosomal protein S27Ae [K02977]
- L201_007777 (91098445): small subunit ribosomal protein S27e [K02978]
- L201_003722 (91094392): small subunit ribosomal protein S28e [K02979]
- L201_002236 (91092908): small subunit ribosomal protein S2e [K02981]
- L201_004731 (91095401): small subunit ribosomal protein S3Ae [K02984]
- L201_004740 (91095410): small subunit ribosomal protein S4 [K02986]
- L201_007320 (91097989): small subunit ribosomal protein S4e [K02987]
- L201_005888 (91096558): small subunit ribosomal protein S5 [K02988]
- L201_005720 (91096390): small subunit ribosomal protein S6 [K02990]
- L201_003496 (91094166): small subunit ribosomal protein S6e [K02991]
- L201_002703 (91093375): small subunit ribosomal protein S7 [K02992]
- L201_006789 (91097458): small subunit ribosomal protein S7e [K02993]
- L201_002460 (91093132): small subunit ribosomal protein S8 [K02994]
- L201_006866 (91097535): small subunit ribosomal protein S8e [K02995]
- L201_005420 (91096090): small subunit ribosomal protein S9 [K02996]
- L201_007876 (91098544): small subunit ribosomal protein S9e [K02997]
- L201_006469 (91097138): small subunit ribosomal protein SAe [K02998]
- L201_002497 (91093169): guanine nucleotide-binding protein subunit beta-2-like 1 protein [K14753]
- L201_003501 (91094171): small subunit ribosomal protein S23 [K17402]
- L201_005132 (91095802): small subunit ribosomal protein S29 [K17408]
- L201_007838 (91098506): small subunit ribosomal protein S33 [K17411]
- L201_007349 (91098018): small subunit ribosomal protein S35 [K17413]
- L201_000051 (91090723): large subunit ribosomal protein L41 [K17422]
- L201_006713 (91097382): large subunit ribosomal protein L43 [K17424]
- L201_001103 (91091775): large subunit ribosomal protein L44 [K17425; EC 3.1.26.-]
- L201_001013 (91091685): large subunit ribosomal protein L46 [K17427]
- L201_006653 (91097322): large subunit ribosomal protein L47 [K17428]
- L201_002913 (91093584): large subunit ribosomal protein L49 [K17430]
- L201_001757 (91092429): large subunit ribosomal protein L54 [K17435]
- L201_006028 (91096698): large subunit ribosomal protein L25 [K17438]
- L201_006886 (91097555): large subunit ribosomal protein L35 [K17439]
- L201_005794 (91096464): large subunit ribosomal protein MRP49 [K17440]
- L201_005177 (91095847): small subunit ribosomal protein S37 [K27290]
